One subsystem of EMBL GEMs Microbacterium paludicola CC3, a genome-scale metabolic model of Microbacterium paludicola CC3: 13 reactions and 16 genes.
The model file names no subsystems; reactions are grouped by the subsystem or pathway that their identifiers have in BiGG, VMH, KEGG or MetaCyc, so a group may be only a fragment of its pathway.

1. Oxoglutarate dehydrogenase (dihydrolipoamide S-succinyltransferase), EC 2.3.1.61
   CoA + S Succinyldihydrolipoamide => Succinyl-CoA + Dihydrolipoamide  (cytosol)
   Genes: WP_071918263.1

2. Succinyl-CoA synthetase (ADP-forming), EC 6.2.1.5
   ATP + CoA + Succinate <=> ADP + Phosphate + Succinyl-CoA  (cytosol)
   Genes: WP_023955687.1 and WP_071919175.1

3. Fumarate reductase, EC 1.3.99.1
   2-Demethylmenaquinol 8 + Fumarate => 2-Demethylmenaquinone 8 + Succinate  (cytosol)
   Genes: WP_023955538.1 and WP_023955540.1 and WP_023955542.1 and WP_023955544.1

4. Fumarase, EC 4.2.1.2
   Fumarate + H2O <=> L-Malate  (cytosol)
   Genes: WP_071918027.1

5. Malate dehydrogenase, EC 1.1.1.37
   L-Malate + NAD+ <=> H+ + NADH + Oxaloacetate  (cytosol)
   Genes: WP_036304761.1 or WP_071918675.1

6. Citrate synthase, EC 2.3.3.3
   Acetyl-CoA + H2O + Oxaloacetate => Citrate + CoA + H+  (cytosol)
   Genes: WP_023950516.1 or WP_023952659.1

7. Aconitase, EC 4.2.1.3
   Citrate <=> Isocitrate  (cytosol)
   Genes: WP_071918252.1

8. Isocitrate dehydrogenase (NADP), EC 1.1.1.42
   Isocitrate + NADP+ <=> 2-Oxoglutarate + CO2 + NADPH  (cytosol)
   Genes: WP_071919187.1

9. 2 oxoglutarate decarboxylase, EC 4.1.1.71
   2-Oxoglutarate + H+ => CO2 + Succinic semialdehyde  (cytosol)
   Genes: WP_036306158.1

10. Malate dehydrogenase (ubiquinone 8 as acceptor)
   L-Malate + Ubiquinone-8 => Oxaloacetate + Ubiquinol-8  (cytosol)
   Genes: WP_071919328.1

11. Malate dehydrogenase (menaquinone 8 as acceptor)
   L-Malate + Menaquinone 8 => Menaquinol 8 + Oxaloacetate  (cytosol)
   Genes: WP_071919328.1

12. Fumarate reductase
   Fumarate + Menaquinol 8 => Menaquinone 8 + Succinate  (cytosol)
   Genes: WP_023955538.1 and WP_023955540.1 and WP_023955542.1 and WP_023955544.1

13. Succinate dehydrogenase, EC 1.3.5.1
   FADH2 + Fumarate => FAD + Succinate  (cytosol)
   Genes: WP_023955538.1 and WP_023955540.1 and WP_023955542.1 and WP_023955544.1

Subsystem: Citric Acid Cycle